RNA processing > mRNA silencing > miRNA pathway > miRNA degradation > uridylyltransferase (HESO1)
Chenopodium quinoa, MapMan bin assignment (MapMan store resource 546)

Identifier: 16.5.2.3.1
Parent bin: RNA processing > mRNA silencing > miRNA pathway > miRNA degradation

Genes assigned to this bin (2):
- aur62040698-ra
- aur62012137-ra
